# Protein modification > phosphorylation > CMGC protein kinase superfamily > protein kinase (SRPK)

Organism: Lotus japonicus
Source: MapMan bin assignment (PLAZA 5.0)

Genes assigned to this bin (4):
Lj5g0018591, Lj4g0015669, Lj2g0027955, Lj3g0019704

Identifier: 18.4.3.5
Parent bin: Protein modification > phosphorylation > CMGC protein kinase superfamily
